Organism: Loigolactobacillus coryniformis subsp. torquens DSM 20004 = KCTC 3535. Proteins placed by automatic annotation (unreviewed entries).

Sub-pathway: 2-amino-4-hydroxy-6-hydroxymethyl-7,8-dihydropteridine diphosphate from 7,8-dihydroneopterin triphosphate
Step 3 of 4: dihydroneopterin aldolase (EC 4.1.2.25). Genes: LC20004_09960 (A0A2D1KQ03)
  7,8-dihydroneopterin = 6-hydroxymethyl-7,8-dihydropterin + glycolaldehyde [RHEA:10540]
Step 4 of 4: 2-amino-4-hydroxy-6-hydroxymethyldihydropteridine diphosphokinase (EC 2.7.6.3). Genes: LC20004_09955 (A0A2D1KQ67)
  6-hydroxymethyl-7,8-dihydropterin + ATP = (7,8-dihydropterin-6-yl)methyl diphosphate + AMP + H(+) [RHEA:11412]

Sub-pathway: 7,8-dihydrofolate from 2-amino-4-hydroxy-6-hydroxymethyl-7,8-dihydropteridine diphosphate and 4-aminobenzoate
Step 1 of 2: dihydropteroate synthase (EC 2.5.1.15). Genes: LC20004_09965 (A0A2D1KSG1)
  (7,8-dihydropterin-6-yl)methyl diphosphate + 4-aminobenzoate = 7,8-dihydropteroate + diphosphate [RHEA:19949]

Sub-pathway: 5,6,7,8-tetrahydrofolate from 7,8-dihydrofolate
Step 1 of 1: dihydrofolate reductase (EC 1.5.1.3). Genes: LC20004_07735 (A0A2D1KNT5)
  (6S)-5,6,7,8-tetrahydrofolate + NADP(+) = 7,8-dihydrofolate + NADPH + H(+) [RHEA:15009]

Pathway: tetrahydrofolate biosynthesis (cofactor biosynthesis) in Loigolactobacillus coryniformis subsp. torquens DSM 20004 = KCTC 3535.
